Organism: Lotus japonicus
Source: MapMan bin assignment (PLAZA 5.0)

Genes assigned to this bin (4):
LjContig00564g0012597, LjContig00564g0006606, Lj3g0023347, LjContig00564g0007287

MapMan bin: Phytohormone action > abscisic acid > biosynthesis > abscisic aldehyde oxidase
Identifier: 11.1.1.7
Parent bin: Phytohormone action > abscisic acid > biosynthesis
